Coenzyme F0 biosynthesis in Vibrio tetraodonis subsp. pristinus

Class: Cofactor biosynthesis. Proteins placed by automatic annotation (unreviewed entries).

Member: 7,8-didemethyl-8-hydroxy-5-deazariboflavin synthase (EC 4.3.1.32). Genes: cofG (GTG28_01415, A0A6L8LXC6)
  5-amino-5-(4-hydroxybenzyl)-6-(D-ribitylimino)-5,6-dihydrouracil + S-adenosyl-L-methionine = 7,8-didemethyl-8-hydroxy-5-deazariboflavin + 5'-deoxyadenosine + L-methionine + NH4(+) + H(+) [RHEA:55204]
